Organism: Heliophilum fasciatum. Proteins placed by automatic annotation (unreviewed entries).

Sub-pathway: isopentenyl diphosphate from 1-deoxy-D-xylulose 5-phosphate
Step 1 of 6: 1-deoxy-D-xylulose-5-phosphate reductoisomerase (EC 1.1.1.267). Genes: dxr (EDD73_10966, A0A4R2RZJ4)
  2-C-methyl-D-erythritol 4-phosphate + NADP(+) = 1-deoxy-D-xylulose 5-phosphate + NADPH + H(+) [RHEA:13717]
Step 3 of 6: 4-(cytidine 5'-diphospho)-2-C-methyl-D-erythritol kinase (EC 2.7.1.148). Genes: ispE (EDD73_10393, A0A4R2RVM1)
  4-CDP-2-C-methyl-D-erythritol + ATP = 4-CDP-2-C-methyl-D-erythritol 2-phosphate + ADP + H(+) [RHEA:18437]
Step 4 of 6: 2-C-methyl-D-erythritol 2,4-cyclodiphosphate synthase (EC 4.6.1.12); 2-C-methyl-D-erythritol 4-phosphate cytidylyltransferase (EC 2.7.7.60). Genes: ispDF (EDD73_10820, A0A4R2RQH7)
  4-CDP-2-C-methyl-D-erythritol 2-phosphate = 2-C-methyl-D-erythritol 2,4-cyclic diphosphate + CMP [RHEA:23864]
  2-C-methyl-D-erythritol 4-phosphate + CTP + H(+) = 4-CDP-2-C-methyl-D-erythritol + diphosphate [RHEA:13429]
Step 5 of 6: (E)-4-hydroxy-3-methylbut-2-enyl-diphosphate synthase (flavodoxin) (EC 1.17.7.3). Genes: ispG (EDD73_10968, A0A4R2RQ57)
  (2E)-4-hydroxy-3-methylbut-2-enyl diphosphate + oxidized [flavodoxin] + H2O + 2 H(+) = 2-C-methyl-D-erythritol 2,4-cyclic diphosphate + reduced [flavodoxin] [RHEA:43604]
Step 6 of 6: 4-hydroxy-3-methylbut-2-enyl diphosphate reductase (EC 1.17.7.4). Genes: ispH (EDD73_11571, A0A4R2RXH6)
  isopentenyl diphosphate + 2 oxidized [2Fe-2S]-[ferredoxin] + H2O = (2E)-4-hydroxy-3-methylbut-2-enyl diphosphate + 2 reduced [2Fe-2S]-[ferredoxin] + 2 H(+) [RHEA:24488]
  dimethylallyl diphosphate + 2 oxidized [2Fe-2S]-[ferredoxin] + H2O = (2E)-4-hydroxy-3-methylbut-2-enyl diphosphate + 2 reduced [2Fe-2S]-[ferredoxin] + 2 H(+) [RHEA:24825]

Pathway: isopentenyl diphosphate biosynthesis via DXP pathway (isoprenoid biosynthesis) in Heliophilum fasciatum.
